Interconversion of 2-oxoglutarate and 2-hydroxyglutarate

Organism: Mus musculus
Source: Reactome R-MMU-880009; GO: 2-oxoglutarate metabolic process (GO:0006103)

Inferred computationally, by protein orthology, from the curated human pathway; names of forms and residue numbers follow that pathway's proteins.

Evidence (PubMed): 19935646, 18772396, 16601864

Part of: Aerobic respiration and respiratory electron transport

Steps, following the curated links (steps without a link are placed after those that make their inputs):

Step 1: (S)-2-hydroxyglutarate + FAD => 2-oxoglutarate + FADH2
FAD + (S)-2HG -> 2OG + FADH2
Takes place in: mitochondrial matrix
Catalyst: L2HGDH [mitochondrial inner membrane], (S)-2-hydroxyglutarate dehydrogenase activity (EC 1.1.99.2)
Where:
  (S)-2HG = (S)-2-hydroxyglutarate(2-)
  2OG = 2-oxoglutarate(2-)
Evidence (PubMed): 15385440, 16005139, 15548604
Leads to: step 2

Step 2: 2-oxoglutarate + 4-hydroxybutyrate <=> (R)-2-hydroxyglutarate + succinate semialdehyde
2OG + HBUT -> 2HG + SUCCSA
Takes place in: mitochondrial matrix
Catalyst: Adhfe1, hydroxyacid-oxoacid transhydrogenase activity (EC 1.1.99.24)
Where:
  HBUT = 4-hydroxybutyrate
  2HG = (R)-2-hydroxyglutarate(2-)
  SUCCSA = 4-oxobutanoate
Evidence (PubMed): 16435184, 3182820

Step 3: (R)-2-hydroxyglutarate + succinate semialdehyde <=> 2-oxoglutarate + 4-hydroxybutyrate
2HG + SUCCSA -> 2OG + HBUT
Takes place in: mitochondrial matrix
Catalyst: Adhfe1, hydroxyacid-oxoacid transhydrogenase activity (EC 1.1.99.24)
Evidence (PubMed): 16435184, 3182820
Follows, from another pathway: Conversion of GABA to Succinate Semialdehyde (in Degradation of GABA)

Step 4: (R)-2-hydroxyglutarate + FAD => 2-oxoglutarate + FADH2
2HG + FAD -> 2OG + FADH2
Takes place in: mitochondrial matrix
Catalyst: D2HGDH, (R)-2-hydroxyglutarate dehydrogenase activity (EC 1.1.99.39)
Activators (+): Zn2+ | Mn2+ | Co2+
Where:
  Co2+ = cobalt atom
Evidence (PubMed): 16435184, 7564244, 15070399

Members (3): Adhfe1, D2hgdh, L2hgdh